MapMan bin: RNA biosynthesis > DNA-dependent RNA polymerase (Pol) complexes > Pol IV catalytic components
Species: Actinidia chinensis
Database: MapMan bin assignment (PLAZA 5.0)
Identifier: 15.1.4
Parent bin: RNA biosynthesis > DNA-dependent RNA polymerase (Pol) complexes
Child terms with annotated genes: RNA biosynthesis > DNA-dependent RNA polymerase (Pol) complexes > Pol IV catalytic components > subunit 2 (1)

RNA biosynthesis > DNA-dependent RNA polymerase (Pol) complexes > Pol IV catalytic components > subunit 2 (1):
Actinidia10520
